RNA degradation - Deinococcus proteolyticus
KEGG pathway dpt03018
Organism: Deinococcus proteolyticus (Prokaryotes > Bacteria > Deinococcota > Deinococcus)
Derived from the reference map by orthology, which does not show that the pathway is active here.
Class: Genetic Information Processing > Folding, sorting and degradation

Genes:
  Deipr_0003: Enolase [K01689; EC 4.2.1.11]
  Deipr_1890: Polyribonucleotide nucleotidyltransferase [K00962; EC 2.7.7.8]
  Deipr_0782: ribonuclease R [K12573; EC 3.1.13.1]
  Deipr_1102: ATP-dependent DNA helicase RecQ [K03654; EC 5.6.2.4]
  Deipr_0949: transcription termination factor Rho [K03628]
  Deipr_0496: 2,3 cyclic-nucleotide 2-phosphodiesterase [K18682; EC 3.1.-.-]
  Deipr_1308: beta-lactamase domain protein [K12574; EC 3.1.-.-]
  Deipr_1157: 6-phosphofructokinase [K00850; EC 2.7.1.11]
  Deipr_1906: Chaperone protein dnaK [K04043]
  Deipr_1711: 60 kDa chaperonin [K04077; EC 5.6.1.7]
  Deipr_1794: Polyphosphate kinase [K00937; EC 2.7.4.1]
  Deipr_2100: polynucleotide adenylyltransferase/metal dependent phosphohydrolase [K00970; EC 2.7.7.19]
